Organism: Canis familiaris

Inferred computationally, by protein orthology, from the curated human pathway; names of forms and residue numbers follow that pathway's proteins.

Steps (the source gives no order; links and order are inferred where one step's product is used by another):

Step 1. COMT binds COMT Inhibitors
Inputs: COMT inhibitors [extracellular region] + COMT [plasma membrane]
Outputs: COMT:COMT inhibitors [plasma membrane]
Where:
  COMT inhibitors = any of OR-611, tolcapone, opicapone
  OR-611 = entacapone [Guide to Pharmacology:6647]
  tolcapone = tolcapone [Guide to Pharmacology:6646]
  opicapone = opicapone [Guide to Pharmacology:8988]
  COMT:COMT inhibitors = complex of COMT inhibitors, COMT
References, PMID: 24847974, 7703232
Followed by: step 2

Step 2. COMT transfers Met to DA to form 3MT
Inputs: SAM + DA
Outputs: SAH + 3MT
Takes place in: cytosol
Enzyme or catalyst: COMT [plasma membrane], methyltransferase activity (EC 2.1.1)
Negative regulators: COMT:COMT inhibitors [plasma membrane]
Where:
  SAM = S-adenosyl-L-methionine zwitterion
  DA = dopaminium(1+)
  SAH = S-adenosyl-L-homocysteine zwitterion
  3MT = 3-methoxytyramine
References, PMID: 10581325, 20976142, 7057187
Followed by: step 4

Step 3. LRTOMT transfers Met to DA, forming 3MT
Inputs: SAM + DA
Outputs: SAH + 3MT
Takes place in: cytosol
Enzyme or catalyst: TOMT (LOC106560171) [plasma membrane], catechol O-methyltransferase activity (EC 2.1.1.6)
References, PMID: 18794526, 18953341
Followed by: step 4

Step 4. MAOA:FAD deaminates 3MT to HVA
Inputs: H2O + 3MT + O2
Outputs: NH3 + H2O2 + HVA
Takes place in: cytosol
Enzyme or catalyst: MAOA:FAD [mitochondrial outer membrane], primary methylamine oxidase activity (EC 1.4.3.21)
Where:
  HVA = homovanillic acid
  MAOA:FAD = complex of MAOA, FAD(3-)
References, PMID: 4398930, 8515683

Members (3): COMT, LOC106560171, MAOA

These steps make up the pathway: Enzymatic degradation of dopamine by COMT
Reactome R-CFA-379397; GO: dopamine catabolic process (GO:0042420)

Part of: Clearance of dopamine

References, PMID: 17185601